EMBL GEMs Nocardiopsis salina YIM 90010: Pyrimidine metabolism
Organism: Nocardiopsis salina YIM 90010
3 reactions and 2 genes.
The model file names no subsystems; reactions are grouped by the subsystem or pathway that their identifiers have in BiGG, VMH, KEGG or MetaCyc, so a group may be only a fragment of its pathway.

- CTP + H+ + H2O -> Ammonium + UTP in the cytosol. DCTP deaminase (EC 3.5.4.13), encoded by WP_017614647.1.
- Cytidine + ITP -> CMP + H+ + IDP in the cytosol. ITP:cytidine 5'-phosphotransferase (EC 2.7.1.48), encoded by WP_017611822.1.
- ITP + Uridine -> H+ + IDP + UMP in the cytosol. Uridine kinase (ITP:Uridine) (EC 2.7.1.48), encoded by WP_017611822.1.

Genes: WP_017614647.1, WP_017611822.1